Dekkera_bruxellensis (Yeast-Species-GEMs, models): Selenocompound metabolism
Organism: Brettanomyces bruxellensis
10 reactions and 10 genes.

reaction | equation | compartment | EC | gene rule | PMID
cystathionine gamma-synthase | L-cysteine + O-acetyl-L-homoserine → acetate + H+ + L-cystathionine | cytoplasm | 2.5.1.48 | A0A3F2Y910_DEKBR | -
cystathionine b-lyase | H2O + L-cystathionine → ammonium + L-homocysteine + pyruvate | cytoplasm | 4.4.1.8 | A0A3F2Y3Z8_DEKBR | -
5-methyltetrahydropteroyltriglutamate-homocysteine S-methyltransferase | 5-methyltetrahydropteroyltri-L-glutamic acid + L-homocysteine → L-methionine + tetrahydropteroyltri-L-glutamic acid | cytoplasm | 2.1.1.14 | A0A3F2Y7B9_DEKBR | -
methionyl-tRNA synthetase | ATP + L-methionine + tRNA(Met) → AMP + diphosphate + Met-tRNA(Met) | cytoplasm | 6.1.1.10 | A0A3F2Y5P8_DEKBR or A0A3F2Y5P8_DEKBR | -
methionine synthase | 5-methyltetrahydrofolate + L-homocysteine → H+ + L-methionine + THF | cytoplasm | 2.1.1.14 | A0A3F2Y7B9_DEKBR | -
O-succinylhomoserine lyase (L-cysteine) | L-cysteine + O-succinyl-L-homoserine ⇌ H+ + L-cystathionine + succinate | cytoplasm | 4.4.1.1 | A0A3F2Y910_DEKBR | -
methionyl-tRNA synthetase | ATP + L-methionine + tRNA(Met) → AMP + diphosphate + Met-tRNA(Met) | mitochondrion | 6.1.1.10 | A0A3F2XX85_DEKBR | -
sulfate adenylyltransferase | ATP + H+ + sulphate → 5'-adenylyl sulfate + diphosphate | cytoplasm | 2.7.7.4 | A0A3F2Y0G5_DEKBR | -
thioredoxin reductase (NADPH) | H+ + NADPH + TRX1 disulphide → NADP(+) + TRX1 | cytoplasm | 1.8.1.9 | (A0A3F2Y6J9_DEKBR and A0A3F2Y9W2_DEKBR) or A0A3F2Y6J9_DEKBR | -
thioredoxin reductase (NADPH) | H+ + NADPH + TRX1 disulphide → NADP(+) + TRX1 | mitochondrion | 1.8.1.7, 1.8.1.9 | (A0A3F2Y1W1_DEKBR and A0A3F2Y6J9_DEKBR) or (A0A3F2Y1W1_DEKBR and Dekkera_bruxellensis@Seq_4051) | -

Genes: A0A3F2Y7B9_DEKBR, A0A3F2Y3Z8_DEKBR, A0A3F2Y910_DEKBR, A0A3F2Y5P8_DEKBR, A0A3F2XX85_DEKBR, A0A3F2Y0G5_DEKBR, A0A3F2Y6J9_DEKBR, A0A3F2Y9W2_DEKBR, A0A3F2Y1W1_DEKBR, Dekkera_bruxellensis@Seq_4051